Organism: Aeromonas diversa CDC 2478-85. Proteins placed by automatic annotation (unreviewed entries).

Sub-pathway: AMP from IMP
Step 1 of 2: adenylosuccinate synthase (EC 6.3.4.4). Genes: purA (G114_15496, N9VHX8)
  IMP + L-aspartate + GTP = N(6)-(1,2-dicarboxyethyl)-AMP + GDP + phosphate + 2 H(+) [RHEA:15753]
Step 2 of 2: adenylosuccinate lyase (EC 4.3.2.2). Genes: G114_16815 (N9TXG6)
  (2S)-2-[5-amino-1-(5-phospho-beta-D-ribosyl)imidazole-4-carboxamido]succinate = 5-amino-1-(5-phospho-beta-D-ribosyl)imidazole-4-carboxamide + fumarate [RHEA:23920]
  N(6)-(1,2-dicarboxyethyl)-AMP = fumarate + AMP [RHEA:16853]

Pathway: AMP biosynthesis via de novo pathway (purine metabolism) in Aeromonas diversa CDC 2478-85.
